Organism: Homo sapiens
Evidence: text mining, prediction, high-throughput screens or automatic expansion of pathway diagrams; not curated as such by hand

Text-mined or predicted regulation:
1. Transcription factors without a cited paper, each regulates transcription of [this gene product]: BCL3, BCLAF1, CTCFL, EBF1, NFKB1, POU2F2, RXRA, SIN3A, SMARCA4, SMARCB1, SPI1, USF1, USF2, ZBTB7A [ENCODE-proximal]; CTCF [ENCODE-proximal, PAZAR, DoRothEA confidence D]; E2F4 [ARACNe-GTEx, PAZAR, DoRothEA confidence D]; EGR1, ETS1, FOS, HNF4A, TFAP2C, VDR [PAZAR, DoRothEA confidence D]; ESR1, MITF [HOCOMOCO, JASPAR, PAZAR, DoRothEA confidence C]

Target: SLC35B2
Identifier: Q8TB61
Protein name: Adenosine 3'-phospho 5'-phosphosulfate transporter 1